MapMan bin: Multi-process regulation > circadian clock system > evening element regulation > clock factor (REVEILLE)
Species: Allium sativum
Database: MapMan bin assignment (PLAZA 5.0)
Identifier: 27.1.6.2
Parent bin: Multi-process regulation > circadian clock system > evening element regulation

Genes assigned to this bin (4):
Asa7G00747, Asa4G03333, Asa5G04258, Asa7G05706
